L-threonine biosynthesis in Metallibacterium scheffleri

Class: Amino-acid biosynthesis. Proteins placed by automatic annotation (unreviewed entries).

Sub-pathway: L-threonine from L-aspartate
Step 1 of 5: aspartate kinase (EC 2.7.2.4); homoserine dehydrogenase (EC 1.1.1.3). Genes: B1806_08280 (A0A4S3KNS4)
  L-aspartate + ATP = 4-phospho-L-aspartate + ADP [RHEA:23776]
  L-homoserine + NAD(+) = L-aspartate 4-semialdehyde + NADH + H(+) [RHEA:15757]
  L-homoserine + NADP(+) = L-aspartate 4-semialdehyde + NADPH + H(+) [RHEA:15761]
Step 2 of 5: aspartate-semialdehyde dehydrogenase (EC 1.2.1.11). Genes: asd (B1806_04795, A0A4S3KQB3)
  L-aspartate 4-semialdehyde + phosphate + NADP(+) = 4-phospho-L-aspartate + NADPH + H(+) [RHEA:24284]
Step 3 of 5: homoserine dehydrogenase (EC 1.1.1.3). Genes: B1806_10095 (A0A4S3KLM0)
  L-homoserine + NAD(+) = L-aspartate 4-semialdehyde + NADH + H(+) [RHEA:15757]
  L-homoserine + NADP(+) = L-aspartate 4-semialdehyde + NADPH + H(+) [RHEA:15761]
Step 4 of 5: homoserine kinase (EC 2.7.1.39). Genes: thrB (B1806_08275, A0A4S3KNM4)
  L-homoserine + ATP = O-phospho-L-homoserine + ADP + H(+) [RHEA:13985]

Not placed at a step:
Other members. Genes: B1806_10675 (A0A4S3KLG8)
